# Ighv10-1
Organism: Mus musculus (translated from human by orthology)
Evidence: text mining, prediction, high-throughput screens or automatic expansion of pathway diagrams; not curated as such by hand
Identifier: A0A0B4J1J6

Text-mined or predicted regulation:
1. Transcription factors without a cited paper, each regulates transcription of Ighv10-1: Ctcf, Tfap2c [PAZAR, DoRothEA confidence D]